# Protein modification > lipidation > N-terminal myristoylation > N-myristoyltransferase

Organism: Solanum lycopersicum
Source: MapMan bin assignment (PLAZA 5.0)

Genes assigned to this bin (2):
- LOC101247132 (glycylpeptide N-tetradecanoyltransferase 1-like)
- LOC101262194 (glycylpeptide N-tetradecanoyltransferase 1)

Identifier: 18.3.1.1
Parent bin: Protein modification > lipidation > N-terminal myristoylation
